# Solute transport > carrier-mediated transport > MFS superfamily > molybdate anion transporter (MOT2)

Organism: Digitaria exilis
Source: MapMan bin assignment (PLAZA 5.0)

Genes assigned to this bin (5):
Dexi6B01G0001320 Dexi9A01G0049260 Dexi9A01G0018200 Dexi6A01G0001490 Dexi9B01G0048720

Identifier: 24.2.2.15
Parent bin: Solute transport > carrier-mediated transport > MFS superfamily
